Cytoskeleton organisation > microtubular network > Kinesin microtubule-based motor protein activities > motor protein (Kinesin-1)
Oryza sativa Kitaake, MapMan bin assignment (PLAZA 5.0)

Identifier: 20.1.3.1
Parent bin: Cytoskeleton organisation > microtubular network > Kinesin microtubule-based motor protein activities

Genes assigned to this bin (1):
- OsKitaake08g012500
